L-cysteine biosynthesis in Deinococcus cavernae

Class: Amino-acid biosynthesis. Proteins placed by automatic annotation (unreviewed entries).

Sub-pathway: L-cysteine from L-serine
Step 2 of 2: cysteine synthase (EC 2.5.1.47). Genes: cysM (D3875_16975, A0A418VAC0)
  O-acetyl-L-serine + hydrogen sulfide = L-cysteine + acetate [RHEA:14829]
